L-proline biosynthesis in Desulfosudis oleivorans Hxd3

Class: Amino-acid biosynthesis. Proteins placed by automatic annotation (unreviewed entries).

Sub-pathway: L-glutamate 5-semialdehyde from L-glutamate
Step 1 of 2: glutamate 5-kinase (EC 2.7.2.11). Genes: proB (Dole_0089, A8ZRY2)
  L-glutamate + ATP = L-glutamyl 5-phosphate + ADP [RHEA:14877]

Sub-pathway: L-proline from L-glutamate 5-semialdehyde
Step 1 of 1: pyrroline-5-carboxylate reductase (EC 1.5.1.2). Genes: proC (Dole_0129, A8ZSM6)
  L-proline + NAD(+) = (S)-1-pyrroline-5-carboxylate + NADH + 2 H(+) [RHEA:14105]
  L-proline + NADP(+) = (S)-1-pyrroline-5-carboxylate + NADPH + 2 H(+) [RHEA:14109]
